Organism: Nonomuraea jabiensis. Proteins placed by automatic annotation (unreviewed entries).

Member: pyridoxal 5'-phosphate synthase (glutamine hydrolyzing) (EC 4.3.3.6). Genes: pdxS (HD596_010878, A0A7W9LHM1)
  aldehydo-D-ribose 5-phosphate + D-glyceraldehyde 3-phosphate + L-glutamine = pyridoxal 5'-phosphate + L-glutamate + phosphate + 3 H2O + H(+) [RHEA:31507]

Pathway: pyridoxal 5'-phosphate biosynthesis (cofactor biosynthesis) in Nonomuraea jabiensis.
